Glutathione metabolism - Archaeoglobus veneficus
KEGG pathway ave00480
Organism: Archaeoglobus veneficus (Prokaryotes > Archaea > Methanobacteriota > Archaeoglobus)
The steps and any description are KEGG's general ones. This genome's genes are matched to them by orthology.
Class: Metabolism > Metabolism of other amino acids

## Reactions
  NADP+ => NADPH. Isocitrate + NADP+ <=> 2-Oxoglutarate + CO2 + NADPH + H+ (R00267, EC 1.1.1.42). Catalysed by isocitrate dehydrogenase: Arcve_1311.
  Putrescine => Spermidine. S-Adenosylmethioninamine + Putrescine <=> 5'-Methylthioadenosine + Spermidine (R01920, EC 2.5.1.16). Catalysed by spermidine synthase: Arcve_1201.
  Cadaverine => Aminopropylcadaverine. S-Adenosylmethioninamine + Cadaverine <=> 5'-Methylthioadenosine + Aminopropylcadaverine (R08359, EC 2.5.1.16). Catalysed by spermidine synthase: Arcve_1201.
